# Acarbose and validamycin biosynthesis - Roseateles sp. DAIF2
KEGG pathway kia00525
Organism: Roseateles sp. DAIF2 (Prokaryotes > Bacteria > Betaproteobacteria > Roseateles)
Projected from a reference pathway through KEGG orthologs, so not all of it need apply to this organism.
Class: Metabolism > Biosynthesis of other secondary metabolites

[Reactions]
D-Glucose 1-phosphate => dTDP-glucose. dTTP + D-Glucose 1-phosphate <=> Diphosphate + dTDP-glucose (R02328, EC 2.7.7.24). Catalysed by glucose-1-phosphate thymidylyltransferase: rfbA (G8A07_20665).
dTDP-glucose => dTDP-4-oxo-6-deoxy-D-glucose. dTDP-glucose <=> dTDP-4-oxo-6-deoxy-D-glucose + H2O (R06513, EC 4.2.1.46). Catalysed by dTDP-glucose 4,6-dehydratase: G8A07_07200, rfbB (G8A07_20655).

[Compounds on the reference map, across all species]
D-Glucose 1-phosphate; dTDP-glucose; dTDP-4-amino-4,6-dideoxy-D-glucose; Acarbose; dTDP-4-oxo-6-deoxy-D-glucose; Validamycin A; 2-epi-5-epi-Valiolone; 2-epi-5-epi-Valiolone 7-phosphate; 5-epi-Valiolone 7-phosphate; 5-epi-Valiolone; 2-Keto-5-epi-valiolone; Valienone; Valienone 7-phosphate; Salbostatin; Cetoniacytone A; Validoxylamine A; alpha-D-Sedoheptulopyranose 7-phosphate; Acarbose 7IV-phosphate; 5-epi-Valiolol 7-phosphate; 1-epi-Valienol 7-phosphate; 1,7-Diphospho-1-epi-valienol; NDP-1-epi-valienol 7-phosphate; dTDP-acarviose-7-phosphate; 1-epi-Valienol 1-phosphate; NDP-1-epi-valienol; Salbostatin 6'-phosphate; Validamine 7-phosphate; Validone 7-phosphate; Validoxylamine A 7'-phosphate; 2-Amino-5-epi-valiolone; 2-Aminovalienone; Cetoniacytone B; Validamycin B; Valienol 1-phosphate; GDP-valienol; Valienol 7-phosphate

[Related pathways]
Pentose phosphate pathway; Amino sugar and nucleotide sugar metabolism
